Tyrosine metabolism in Lactobacillus hordei DSM 19519
Subsystem of EMBL GEMs Lactobacillus hordei DSM 19519, a genome-scale metabolic model of Lactobacillus hordei DSM 19519. It holds 4 reactions.
The model file names no subsystems; reactions are grouped by the subsystem or pathway that their identifiers have in BiGG, VMH, KEGG or MetaCyc, so a group may be only a fragment of its pathway.

- 3-(4-Hydroxyphenyl)pyruvate + O2 → CO2 + Homogentisate in the cytosol. 4 Hydroxyphenylpyruvateoxygen oxidoreductase (EC 1.13.11.27), no gene assigned.
- O2 + Homogentisate → H+ + 4 Maleylacetoacetate in the cytosol. Homogentisateoxygen 1 2 oxidoreductase  decyclizing (EC 1.13.11.5), no gene assigned.
- 4 Maleylacetoacetate → 4 Fumarylacetoacetate in the cytosol. Maleylacetoacetate isomerase (EC 5.2.1.2), no gene assigned.
- H2O + 4 Fumarylacetoacetate → Acetoacetate + Fumarate + H+ in the cytosol. Fumarylacetoacetase (EC 3.7.1.2), no gene assigned.